UMP biosynthesis via salvage pathway in Nesidiocoris tenuis

Class: Pyrimidine metabolism. Proteins placed by automatic annotation (unreviewed entries).

Sub-pathway: UMP from uridine
Step 1 of 1: uridine/cytidine kinase (EC 2.7.1.48). Genes: NTEN_LOCUS9173 (A0A6H5GIQ6), NTEN_LOCUS17358 (A0A6H5H9I6)
  cytidine + ATP = CMP + ADP + H(+) [RHEA:24674]
  uridine + ATP = UMP + ADP + H(+) [RHEA:16825]
